# Two-component system - Novosphingobium resinovorum
KEGG pathway nre02020
Organism: Novosphingobium resinovorum (Prokaryotes > Bacteria > Alphaproteobacteria > Novosphingobium)
Genes are placed on KEGG's reference pathway by orthology. The organism may not use every step.
Class: Environmental Information Processing > Signal transduction

Interactions and regulation (reference wiring, genes placed by orthology)
* Orthophosphate is linked to BES08_09970 [phoR] (relation type not given).
* BES08_09970 [phoR] activates BES08_09550 [phoB]/BES08_09935 [phoB] by phosphorylation.
* BES08_09550 [phoB]/BES08_09935 [phoB] induces expression of BES08_21115 [ALP].
* Potassium cation is linked to BES08_06805 [envZ] (relation type not given).
* Potassium cation activates BES08_20680 [kdpD].
* BES08_20680 [kdpD] activates BES08_20675 [kdpE] by phosphorylation.
* BES08_20675 [kdpE] induces expression of BES08_20695 [kdpA], BES08_20690 [kdpB] and BES08_20685 [kdpC].
* BES08_08115 [tctE]/BES08_22760 [tctE] activates BES08_08120 [tctD]/BES08_22765 [tctD]/BES08_20185 [tctD] by phosphorylation.
* BES08_11210 [glnD] activates BES08_16390 [glnB].
* BES08_16390 [glnB] activates BES08_04255 [glnL].
* BES08_04255 [glnL] activates BES08_04250 [glnG] by phosphorylation.
* BES08_04250 [glnG] induces expression of sadB/BES08_16395 [glnA].
* Nitrogen is linked to BES08_04255 [glnL] and BES08_04245 [ntrY] (relation type not given).
* BES08_04245 [ntrY] activates BES08_04240 [ntrX] by phosphorylation.
* Succinate/(S)-Malate/L-Aspartate is linked to BES08_00420 [dctB] (relation type not given).
* BES08_00420 [dctB] activates BES08_00425 [dctD] by phosphorylation.
* BES08_00425 [dctD] induces expression of BES08_00415 [dctA].
* BES08_04605 [chvG] activates BES08_04600 [chvI] by phosphorylation.
* The complex of BES08_28300 [cheA] + BES08_28280 [mcp] + BES08_28285 [cheW] activates BES08_27775 [cheB]/BES08_28290 [cheB]/BES08_28595 [cheBR] by phosphorylation.
* BES08_27775 [cheB]/BES08_28290 [cheB]/BES08_28595 [cheBR] inhibits BES08_28280 [mcp] by demethylation.
* BES08_27770 [cheR] group (BES08_27770 [cheR], BES08_02825 [cheR], BES08_28295 [cheR], BES08_28595 [cheBR]) activates BES08_28280 [mcp] by methylation.
* BES08_11555 [divK] indirectly inhibits BES08_07950 [cckA].
* BES08_07950 [cckA] activates BES08_08515 [chpT] by phosphorylation.
* BES08_08515 [chpT] inhibits BES08_07665 [cpdR] by phosphorylation.
* BES08_08515 [chpT] activates BES08_13120 [ctrA] by phosphorylation.
* Oxygen is linked to BES08_27170 [fixL] group (BES08_27170 [fixL], BES08_30155 [fixL], BES08_25890 [fixL], BES08_09380 [fixL], BES08_20610 [fixL]) (relation type not given).
* BES08_27170 [fixL] group activates fixJ/fixJ_2/fixJ_1 by phosphorylation.
* BES08_12925 [regB] activates BES08_12920 [regA] by phosphorylation.
* BES08_12920 [regA] induces expression of BES08_22110 [CYC] group (BES08_22110 [CYC], BES08_06670 [CYC], BES08_20980 [CYC], BES08_14655 [CYC], BES08_14800 [CYC], BES08_16065 [CYC]), BES08_14930 [UQCRFS1], BES08_14935 [CYTB], BES08_14940 [CYC1], BES08_12900 [ccoN], BES08_12895 [ccoO], BES08_12890 [ccoQ], BES08_12885 [ccoP], BES08_29600 [cydA]/BES08_29770 [cydA] and BES08_29605 [cydB]/BES08_29775 [cydB].

Genes
* BES08_09970: two-component sensor histidine kinase [K07636; EC 2.7.13.3]
* BES08_09550: DNA-binding response regulator [K07657]
* BES08_09935: phosphate regulon transcriptional regulatory protein PhoB [K07657]
* BES08_21115: alkaline phosphatase [K01077; EC 3.1.3.1]
* BES08_16715: alkaline phosphatase [K01113; EC 3.1.3.1]
* BES08_22750: phosphate ABC transporter substrate-binding protein [K02040]
* BES08_09960: phosphate ABC transporter substrate-binding protein [K02040]
* BES08_24405: hypothetical protein [K02040]
* BES08_22930: phosphoesterase [K09474; EC 3.1.3.2]
* BES08_18805: hypothetical protein [K09474; EC 3.1.3.2]
* BES08_28270: phosphatidic acid phosphatase [K09474; EC 3.1.3.2]
* BES08_06805: histidine kinase [K07638; EC 2.7.13.3]
* BES08_10125: protease [K04771; EC 3.4.21.107]
* BES08_22890: hypothetical protein [K07799]
* BES08_01835: flagellin [K02406]
* BES08_12340: flagellin [K02406]
* BES08_25885: hypothetical protein [K02406]
* BES08_10490: flagellin [K02406]
* BES08_25645: hypothetical protein [K02406]
* BES08_10480: RNA polymerase subunit sigma [K02405]
* BES08_12235: flagellar motor stator protein MotA [K02556]
* BES08_20680: histidine kinase [K07646; EC 2.7.13.3]
* BES08_20675: DNA-binding response regulator [K07667]
* BES08_20695: potassium-transporting ATPase subunit KdpA [K01546]
* BES08_20690: potassium-transporting ATPase subunit B [K01547; EC 7.2.2.6]
* BES08_20685: potassium-transporting ATPase subunit C [K01548]
* BES08_08115: histidine kinase [K07649; EC 2.7.13.3]
* BES08_22760: hypothetical protein [K07649; EC 2.7.13.3]
* BES08_08120: DNA-binding response regulator [K07774]
* BES08_22765: DNA-binding response regulator [K07774]
* BES08_20185: DNA-binding response regulator [K07774]
* BES08_13245: heme A synthase [K02259; EC 1.17.99.9]
* BES08_10070: levansucrase [K00692; EC 2.4.1.10]
* BES08_10190: chromosomal replication initiation protein DnaA [K02313]
* BES08_19285: GNAT family N-acetyltransferase [K14205; EC 2.3.2.3]
* BES08_04605: histidine kinase [K14980; EC 2.7.13.3]
* BES08_04600: DNA-binding response regulator [K14981]
* BES08_18345: citrate lyase [K01644; EC 4.1.3.34]
* BES08_02985: malyl-CoA thiolesterase [K01644; EC 4.1.3.34]
* BES08_10670: citrate lyase [K01644; EC 4.1.3.34]
* BES08_13715: DNA-binding response regulator [K08083]
* BES08_18930: helix-turn-helix transcriptional regulator [K07684]
* BES08_25180: helix-turn-helix transcriptional regulator [K07782]
* BES08_21250: hypothetical protein [K27078]
* BES08_21235: hypothetical protein [K27078]
* BES08_21230: hypothetical protein [K27078]
* BES08_09620: hypothetical protein [K27078]
* BES08_09635: spore coat protein [K27078]
* BES08_21240: hypothetical protein [K07346]
* BES08_09630: hypothetical protein [K07346]
* BES08_21245: hypothetical protein [K07347]
* BES08_09625: pilus assembly protein PapC [K07347]
* BES08_02225: pilin [K02651]
* BES08_02230: pilus assembly protein [K02651]
* BES08_20560: pilus assembly protein [K02651]
* BES08_08260: Flp pilus assembly protein CpaB [K02279]
* BES08_20600: Flp pilus assembly protein CpaB [K02279]
* BES08_08265: secretion system protein [K02280]
* BES08_20595: pilus assembly protein CpaC [K02280]
* BES08_08275: pilus assembly protein CpaE [K02282]
* BES08_20590: histidine kinase [K02282]
* BES08_04385: flagellar protein FlaI [K02283; EC 7.4.2.8]
* BES08_20585: pilus assembly protein CpaF [K02283; EC 7.4.2.8]
* BES08_08280: pilus assembly protein TadB [K12510]
* BES08_20580: pilus assembly protein TadB [K12510]
* BES08_08285: pilus assembly protein TadC [K12511]
* BES08_20575: pilus assembly protein TadC [K12511]
* BES08_20565: hypothetical protein [K27080]
* BES08_11210: [protein-PII] uridylyltransferase [K00990; EC 2.7.7.59]
* BES08_16390: transcriptional regulator [K04751]
* BES08_04255: PAS domain-containing sensor histidine kinase [K07708; EC 2.7.13.3]
* BES08_04250: nitrogen regulation protein NR(I) [K07712]
* BES08_16395: type I glutamate--ammonia ligase [K01915; EC 6.3.1.2]
* sadB (BES08_30720): glutamine synthetase [K01915; EC 6.3.1.2]
* BES08_04245: PAS domain-containing sensor histidine kinase [K13598; EC 2.7.13.3]
* BES08_04240: sigma-54-dependent Fis family transcriptional regulator [K13599]
* BES08_26650: acetyl-CoA acetyltransferase [K00626; EC 2.3.1.9]
* BES08_27115: acetyl-CoA acetyltransferase [K00626; EC 2.3.1.9]
* BES08_04840: acetyl-CoA acetyltransferase [K00626; EC 2.3.1.9]
* BES08_18335: acetyl-CoA acetyltransferase [K00626; EC 2.3.1.9]
* BES08_23020: acetyl-CoA acetyltransferase [K00626; EC 2.3.1.9]
* BES08_03060: acetyl-CoA acetyltransferase [K00626; EC 2.3.1.9]
* BES08_02155: acetyl-CoA acetyltransferase [K00626; EC 2.3.1.9]
* BES08_25170: acetyl-CoA acetyltransferase [K00626; EC 2.3.1.9]
* BES08_00420: two-component sensor histidine kinase [K10125; EC 2.7.13.3]
* BES08_00425: Fis family transcriptional regulator [K10126]
* BES08_00415: C4-dicarboxylate transporter DctA [K11103]
* BES08_09505: RNA polymerase sigma-54 factor [K03092]
* BES08_27770: chemotaxis protein CheR [K00575; EC 2.1.1.80]
* BES08_02825: chemotaxis protein CheR [K00575; EC 2.1.1.80]
* BES08_28295: chemotaxis protein CheR [K00575; EC 2.1.1.80]
* BES08_28595: chemotaxis protein [K13924; EC 2.1.1.80, 3.1.1.61]
* BES08_28280: chemotaxis protein [K03406]
* BES08_28285: chemotaxis protein CheW [K03408]
* BES08_28300: chemotaxis protein CheA [K03407; EC 2.7.13.3]
* BES08_27775: chemotaxis protein CheB [K03412; EC 3.1.1.61, 3.5.1.44]
* BES08_28290: chemotaxis response regulator protein-glutamate methylesterase [K03412; EC 3.1.1.61, 3.5.1.44]
* BES08_11555: two-component system response regulator [K11443]
* BES08_07950: hybrid sensor histidine kinase/response regulator [K13587; EC 2.7.13.3]
* BES08_08515: histidine phosphotransferase [K13588]
* BES08_13120: DNA-binding response regulator [K13584]
* BES08_07665: response regulator [K13589]
* BES08_27170: PAS domain-containing sensor histidine kinase [K14986; EC 2.7.13.3]
* BES08_30155: PAS domain-containing sensor histidine kinase [K14986; EC 2.7.13.3]
* BES08_25890: histidine kinase [K14986; EC 2.7.13.3]
* BES08_09380: PAS domain-containing sensor histidine kinase [K14986; EC 2.7.13.3]
* BES08_20610: hypothetical protein [K14986; EC 2.7.13.3]
* fixJ (BES08_30160): DNA-binding response regulator [K14987]
* fixJ_2 (BES08_30100): DNA-binding response regulator [K14987]
* fixJ_1 (BES08_27165): DNA-binding response regulator [K14987]
* BES08_07930: glutaminase [K01425; EC 3.5.1.2]
* BES08_30685: glutaminase [K01425; EC 3.5.1.2]
* BES08_12925: histidine kinase [K15011; EC 2.7.13.3]
* BES08_12920: two-component system response regulator [K15012]
* BES08_14930: ubiquinol-cytochrome c reductase iron-sulfur subunit [K00411; EC 7.1.1.8]
* BES08_14935: cytochrome B [K00412]
* BES08_14940: cytochrome C [K00413]
* BES08_22110: hypothetical protein [K08738]
* BES08_06670: cytochrome C [K08738]
* BES08_20980: cytochrome C [K08738]
* BES08_14655: cytochrome C [K08738]
* BES08_14800: cytochrome C [K08738]
* BES08_16065: cytochrome c, class I [K08738]
* BES08_12900: cytochrome-c oxidase, cbb3-type subunit I [K00404; EC 7.1.1.9]
* BES08_12895: cytochrome-c oxidase, cbb3-type subunit II [K00405]
* BES08_12890: cytochrome C oxidase Cbb3 [K00407]
* BES08_12885: cytochrome-c oxidase, cbb3-type subunit III [K00406]
* BES08_29600: cytochrome D ubiquinol oxidase subunit I [K00425; EC 7.1.1.7]
* BES08_29770: cytochrome D ubiquinol oxidase subunit I [K00425; EC 7.1.1.7]
* BES08_29605: cytochrome d ubiquinol oxidase subunit II [K00426; EC 7.1.1.7]
* BES08_29775: cytochrome d ubiquinol oxidase subunit II [K00426; EC 7.1.1.7]
* BES08_13695: hypothetical protein [K12340]
* BES08_12485: capsular biosynthesis protein [K01991]
* BES08_15070: polysaccharide transporter [K01991]
* BES08_05140: polysaccharide export protein [K01991]
* BES08_18935: sugar ABC transporter substrate-binding protein [K01991]
* BES08_11960: hypothetical protein [K01991]
* BES08_16220: polysaccharide biosynthesis protein [K01991]
* BES08_02815: phosphotyrosine protein phosphatase [K25307; EC 3.1.3.48]
* BES08_10780: UDP-N-acetylglucosamine 2-epimerase [K01791; EC 5.1.3.14]
* BES08_10775: UDP-N-acetyl-D-mannosaminuronic acid dehydrogenase [K02472; EC 1.1.1.336]
* BES08_19800: pectin esterase [K01051; EC 3.1.1.11]
* BES08_18015: iron transport regulator [K07165]
* BES08_22790: iron dicitrate transport regulator FecR [K07165]
* BES08_29235: hypothetical protein [K07165]
* BES08_21155: hypothetical protein [K07165]
* BES08_06770: iron dicitrate transport regulator FecR [K07165]
* BES08_25005: hypothetical protein [K07165]
* BES08_23125: hypothetical protein [K07165]
* BES08_00180: hypothetical protein [K07165]
* BES08_06270: hypothetical protein [K07165]
* BES08_19785: iron dicitrate transport regulator FecR [K07165]
* BES08_24370: hypothetical protein [K07165]
* BES08_16000: hybrid sensor histidine kinase/response regulator [K20975; EC 2.7.13.3]
